A KEGG organism pathway
Organism: Virgibacillus halodenitrificans (Prokaryotes > Bacteria > Bacilli > Virgibacillus)
Projected from a reference pathway through KEGG orthologs, so not all of it need apply to this organism.

Reaction sequence 1
1) L-Valine <=> 3-Methyl-2-oxobutanoic acid. L-Valine + 2-Oxoglutarate <=> 3-Methyl-2-oxobutanoic acid + L-Glutamate (R01214, EC 2.6.1.42). Catalysed by branched-chain amino acid aminotransferase: BME96_03785.
2) 3-Methyl-2-oxobutanoic acid => 2-Dehydropantoate. 5,10-Methylenetetrahydrofolate + 3-Methyl-2-oxobutanoic acid + H2O <=> Tetrahydrofolate + 2-Dehydropantoate (R01226, EC 2.1.2.11). Catalysed by 3-methyl-2-oxobutanoate hydroxymethyltransferase: BME96_09850.
3) 2-Dehydropantoate <=> (R)-Pantoate. (R)-Pantoate + NADP+ <=> 2-Dehydropantoate + NADPH + H+ (R02472, EC 1.1.1.169). Catalysed by 2-dehydropantoate 2-reductase: BME96_02020, BME96_11255.
4) New starting compound: L-Aspartate => beta-Alanine. L-Aspartate <=> beta-Alanine + CO2 (R00489, EC 4.1.1.11). Catalysed by aspartate 1-decarboxylase: BME96_09860.
5) (R)-Pantoate + beta-Alanine => Pantothenate. ATP + (R)-Pantoate + beta-Alanine <=> AMP + Diphosphate + Pantothenate (R02473, EC 6.3.2.1). Catalysed by pantoate--beta-alanine ligase: BME96_09855.

Reaction sequence 2
1) Pantothenate => D-4'-Phosphopantothenate. ATP + Pantothenate <=> ADP + D-4'-Phosphopantothenate (R03018, EC 2.7.1.33). Catalysed by type III pantothenate kinase: BME96_00455.
2) D-4'-Phosphopantothenate => (R)-4'-Phosphopantothenoyl-L-cysteine. CTP + D-4'-Phosphopantothenate + L-Cysteine <=> CMP + Diphosphate + (R)-4'-Phosphopantothenoyl-L-cysteine (R04231, EC 6.3.2.5). Catalysed by phosphopantothenoylcysteine decarboxylase / phosphopantothenate---cysteine ligase: BME96_11025.
3) (R)-4'-Phosphopantothenoyl-L-cysteine => Pantetheine 4'-phosphate. (R)-4'-Phosphopantothenoyl-L-cysteine <=> Pantetheine 4'-phosphate + CO2 (R03269, EC 4.1.1.36). Catalysed by phosphopantothenoylcysteine decarboxylase / phosphopantothenate---cysteine ligase: BME96_11025.
4) Pantetheine 4'-phosphate <=> Dephospho-CoA. ATP + Pantetheine 4'-phosphate <=> Diphosphate + Dephospho-CoA (R03035, EC 2.7.7.3). Catalysed by pantetheine-phosphate adenylyltransferase: BME96_11300.
5) Dephospho-CoA => CoA. ATP + Dephospho-CoA <=> ADP + CoA (R00130, EC 2.7.1.24). Catalysed by dephospho-CoA kinase: BME96_07655.

Further reactions
  3-Aminopropanal => beta-Alanine. 3-Aminopropanal + NAD+ + H2O <=> beta-Alanine + NADH + H+ (R00904, EC 1.2.1.3). Catalysed by aldehyde dehydrogenase (NAD+): BME96_06210, BME96_06500, BME96_09365, BME96_12005, BME96_15645.
  CoA + Apo-[acyl-carrier protein] => Acyl-carrier protein + Adenosine 3',5'-bisphosphate. CoA + Apo-[acyl-carrier protein] <=> Adenosine 3',5'-bisphosphate + Acyl-carrier protein (R01625, EC 2.7.8.7). Catalysed by holo-[acyl-carrier protein] synthase: BME96_02320.
  Pyruvate => (S)-2-Acetolactate. (S)-2-Acetolactate + CO2 <=> 2 Pyruvate (R00226, EC 2.2.1.6). Catalysed by acetolactate synthase I/II/III large subunit: BME96_03045, BME96_14055; acetolactate synthase I/III small subunit: BME96_14050.
  (S)-2-Acetolactate => (R)-2,3-Dihydroxy-3-methylbutanoate. (R)-2,3-Dihydroxy-3-methylbutanoate + NADP+ <=> (S)-2-Acetolactate + NADPH + H+ (R04439, EC 1.1.1.86). Catalysed by ketol-acid reductoisomerase: BME96_14045.
  (R)-2,3-Dihydroxy-3-methylbutanoate => 3-Methyl-2-oxobutanoic acid. (R)-2,3-Dihydroxy-3-methylbutanoate <=> 3-Methyl-2-oxobutanoic acid + H2O (R04441, EC 4.2.1.9). Catalysed by dihydroxy-acid dehydratase: BME96_14060.
  3-Ureidopropionate => beta-Alanine. 3-Ureidopropionate + H2O <=> beta-Alanine + CO2 + Ammonia (R00905, EC 3.5.1.6). Catalysed by beta-ureidopropionase / N-carbamoyl-L-amino-acid hydrolase: BME96_03925.
  Pantetheine => Pantetheine 4'-phosphate. ATP + Pantetheine <=> ADP + Pantetheine 4'-phosphate (R02971, EC 2.7.1.33). Catalysed by type III pantothenate kinase: BME96_00455.
  N-((R)-Pantothenoyl)-L-cysteine => (R)-4'-Phosphopantothenoyl-L-cysteine. ATP + N-((R)-Pantothenoyl)-L-cysteine <=> ADP + (R)-4'-Phosphopantothenoyl-L-cysteine (R04391, EC 2.7.1.33). Catalysed by type III pantothenate kinase: BME96_00455.

This pathway is Pantothenate and CoA biosynthesis - Virgibacillus halodenitrificans.
KEGG pathway vhl00770
Class: Metabolism > Metabolism of cofactors and vitamins

Modules complete in this genome
  Valine/isoleucine biosynthesis, pyruvate => valine / 2-oxobutanoate => isoleucine (M00019)
  Pantothenate biosynthesis, valine/L-aspartate => pantothenate (M00119)
  Coenzyme A biosynthesis, pantothenate => CoA (M00120)
